Butanoate metabolism in Rickettsia felis URRWXCal2 URRWXCal2 California 2
Subsystem of EMBL GEMs Rickettsia felis URRWXCal2 URRWXCal2 California 2, a genome-scale metabolic model of Rickettsia felis URRWXCal2 URRWXCal2 California 2. It holds 3 reactions and 1 gene.
The model file names no subsystems; reactions are grouped by the subsystem or pathway that their identifiers have in BiGG, VMH, KEGG or MetaCyc, so a group may be only a fragment of its pathway.

1. Butyrate kinase, EC 2.7.2.7
   ATP + Butyrate (n-C4:0) → ADP + Butanoyl phosphate  (cytosol)

2. Phosphate butyryltransferase, EC 2.3.1.19
   Butanoyl-CoA + Phosphate ⇌ CoA + Butanoyl phosphate  (cytosol)
   Genes: WP_011270450.1

3. HCO3 equilibration reaction, EC 4.2.1.1
   CO2 + H2O ⇌ H+ + Bicarbonate  (cytosol)
   Genes: none (spontaneous)